Receptor: bcam
Organism: Danio rerio

Ligands in cell-cell communication lists:
appb: listed by ConnectomeDB2025; inferred from the human pair; PMID 8751438
hmgb1a: listed by ConnectomeDB2025; inferred from the human pair; PMID 7592757
icn: listed by ConnectomeDB2025; inferred from the human pair; PMID 16948116
itgam.1: listed by ConnectomeDB2025; inferred from the human pair; PMID 14623906
itgb2: listed by ConnectomeDB2025; inferred from the human pair; PMID 14623906
lama5: listed by ConnectomeDB2025; inferred from the human pair; PMID 11133776, 12244066
s100a1: listed by ConnectomeDB2025; inferred from the human pair; PMID 29444082
s100a10a: listed by ConnectomeDB2025; inferred from the human pair; PMID 22783409
s100b: listed by ConnectomeDB2025; inferred from the human pair; PMID 23729438, 25945582
s100s: listed by ConnectomeDB2025; inferred from the human pair; PMID 28504650